Target: Ramac
Organism: Mus musculus (translated from human by orthology)
Identifier: Q9CQY2
Protein name: RNA guanine-N7 methyltransferase activating subunit

Regulation collected from pathway and interaction resources:
1. Mapk1 (Mitogen-activated protein kinase 1) acts on Ramac [PhosphoSite; PMID 27452456]
2. Phosphorylation at Ser36 by Mapk1 [PhosphoSite]
3. Binding partners, no direction known: Bag4 [HuRI, IntAct; PMID 32296183]; Inca1 [HuRI, IntAct; PMID 25416956, 32296183]; Krt31 [HuRI, IntAct; PMID 25416956, 32296183]; Krt33a [HuRI, IntAct; PMID 25416956, 32296183]; Krt33b [HuRI, IntAct; PMID 25416956, 32296183]; Krt34 [HuRI, IntAct; PMID 25416956, 32296183]; Trim23 [HuRI, InnateDB, IntAct; PMID 25416956, 32296183]